BnaC05g38130D targets
Brassica napus, PlantRegMap

Method: promoter motif matches that lie in conserved elements or pass the FunTFBS conservation filter

Targets with a functional binding site (FunTFBS) (421):
BnaA05g36670D, BnaC07g40820D, BnaC09g27840D, BNAC01G03030D, BnaC09g51620D, BnaA03g48070D, BnaA02g00900D, BnaA10g12780D, BnaA09g27710D, BnaA05g13820D, BnaC03g12010D, BnaAnng06760D, BnaC09g09930D, BnaA06g25180D, BnaC01g04990D, BnaC04g00040D, BnaA03g28480D, BnaC09g00830D, BnaA02g21630D, BnaA06g06500D, BnaC05g40310D, BnaC01g18570D, BnaC07g15690D, BnaC09g10690D, BnaA03g28960D,
BnaA05g01500D, BnaA06g40570D, BnaA02g29330D, BnaC09g52480D, BnaC05g20250D, BnaA09g08160D, BnaC07g03890D, BnaA08g08100D, BnaC03g65410D, BnaA07g27500D, BnaC08g28130D, BnaA06g20640D, BnaC03g62780D, BnaA08g08920D, BnaCnng20180D, BnaAnng20310D, BNAC09G38920D, BnaA01g34980D, BnaC05g21590D, BnaC05g35210D, BnaC03g41030D, BnaA08g27120D, BnaA08g17970D, BnaA06g00330D, BnaC03g51810D,
BNAC02G11180D, BnaC09g43960D, BnaA04g22510D, BnaAnng01840D, BNAC09G08360D, BnaC05g13660D, BnaC01g00400D, BnaA09g37180D, BnaA08g17620D, BnaA05g31700D, BnaA10g10590D, BnaA10g07970D, BnaA06g09250D, BnaC06g01410D, BnaAnng36320D, BnaC01g28040D, BnaA04g04200D, BnaA06g07590D, BnaA03g29500D, BnaA01g00610D, BnaA04g24280D, BnaC04g09700D, BnaC06g31460D, BnaA04g02880D, BnaC03g32310D,
BnaC03g56870D, BnaA07g23000D, BnaAnng24910D, BnaC04g34400D, BNAC09G03840D, BnaC01g32670D, BnaA06g40580D, BnaA06g14280D, BnaA05g10780D, BnaA06g00810D, BnaA03g16500D, BnaC08g07400D, BnaC09g34550D, BnaA01g03090D, BnaC05g03310D, BnaA01g11470D, BnaAnng40940D, BnaA07g14370D, BnaA05g22870D, BnaC08g14430D, BNAA02G01430D, BnaC03g18010D, BnaC09g16250D, BnaA04g10540D, BnaC06g30490D,
BnaA08g01050D, BnaC09g15720D, BnaA03g57180D, BnaA05g27710D, BnaAnng31450D, BnaA10g21610D, BnaA09g29030D, BnaA04g12220D, BnaCnng29890D, BnaC08g30540D, BnaA05g02370D, BnaCnng60030D, BnaC06g40910D, BnaC08g06720D, BnaAnng08400D, BnaA02g17240D, BnaA05g14960D, BnaC01g18980D, BnaA08g10820D, BnaC05g50970D, BnaA03g37500D, BnaC01g07710D, BnaA08g02710D, BnaA08g06820D, BnaA05g35150D,
BnaC03g56800D, BnaA03g11070D, BnaA07g01480D, BnaA02g12700D, BnaC03g70110D, BnaC05g25640D, BnaC02g21220D, BnaCnng41990D, BnaC02g39640D, BnaA02g14050D, BNAC07G01660D, BnaAnng08560D, BnaA09g38390D, BnaC09g27850D, BnaC07g10090D, BnaC03g06890D, BnaC05g08110D, BnaC05g38200D, BnaA06g27320D, BnaA06g28380D, BnaA03g40270D, BnaC05g22120D, BnaC08g42160D, BnaA01g06730D, BnaC07g25170D,
BnaA02g09770D, BnaC07g14530D, BnaA07g19380D, BnaC09g15580D, BnaC01g05000D, BnaA05g14690D, BnaC01g41010D, BnaC04g06200D, BnaA01g09230D, BnaCnng06640D, BnaAnng29850D, BnaC01g34410D, BnaA03g09250D, BnaC09g00350D, BnaA10g21220D, BnaAnng10030D, BnaA03g05370D, BnaC05g21860D, BnaC04g09650D, BnaC07g30050D, BnaC03g34140D, BnaA09g15910D, BnaC07g25140D, BnaA07g19390D, BnaA05g08600D,
BnaA05g10720D, BnaC05g43510D, BnaA03g50060D, BnaC01g32710D, BnaCnng49510D, BnaA09g08030D, BnaA03g47120D, BnaC08g02950D, BnaCnng32920D, BnaA05g24160D, BnaC03g48250D, BnaA08g20150D, BnaA06g34020D, BnaC09g00660D, BnaA01g03650D, BnaA08g25650D, BnaC01g38000D, BnaCnng16070D, BnaC03g30730D, BnaC02g43530D, BnaA07g30320D, BnaC01g42760D, BnaC06g26870D, BnaC03g15990D, BnaA07g26260D,
BnaAnng35920D, BnaC08g39640D, BnaA08g08990D, BnaC03g37020D, BnaC09g45800D, BnaC04g53380D, BnaC08g44150D, BnaC06g32520D, BnaA01g05520D, BnaA05g13980D, BnaA05g26190D, BnaA05g30370D, BnaC05g35190D, BnaA08g16290D, BnaA03g53940D, BnaA07g27850D, BnaA03g58780D, BnaC02g18660D, BnaC03g51430D, BnaCnng65930D, BnaC03g15980D, BnaC02g00200D, BnaC07g04490D, BnaC06g18630D, BnaC06g04550D,
BnaC06g04610D, BnaA09g42550D, BnaA06g31440D, BnaC01g10510D, BnaA07g01990D, BnaA09g05960D, BnaA07g09930D, BnaA03g50770D, BnaA08g27860D, BnaC03g69830D, BnaCnng06190D, BnaA10g22750D, BnaA05g21970D, BnaC08g17440D, BnaC01g37950D, BnaA10g10090D, BnaA07g24420D, BnaCnng55460D, BnaA01g02680D, BnaA01g33480D, BnaC03g66750D, BnaC04g46830D, BnaC05g39540D, BnaC01g24440D, BnaAnng40930D,
BnaC03g12350D, BnaC05g42790D, BnaC04g09660D, BnaA05g28480D, BnaAnng24830D, BnaA10g21230D, BnaC06g25550D, BnaCnng63070D, BnaC03g11570D, BnaC03g15130D, BnaCnng26810D, BnaA08g08980D, BnaAnng24710D, BnaC05g09030D, BnaA10g20900D, BnaC07g42230D, BnaA01g16320D, BnaC06g28530D, BnaCnng63060D, BnaA01g30050D, BnaC04g01860D, BnaA07g25130D, BnaA09g42120D, BnaA08g11890D, BnaA03g05360D,
BnaC07g40760D, BNAC09G11110D, BnaC07g12300D, BnaA07g15460D, BnaC03g65220D, BnaC03g66100D, BnaA04g12970D, BnaA03g36220D, BnaC07g27150D, BNAA09G44110D, BnaAnng06780D, BnaC01g00700D, BnaA08g02100D, BnaA08g23050D, BnaA02g35620D, BnaC03g33610D, BnaCnng55250D, BnaA04g21210D, BNAC08G21810D, BnaC02g37390D, BnaC06g10670D, BnaA03g24790D, BnaA06g19880D, BnaC04g12480D, BnaC07g22190D,
BNAA10G16080D, BnaC05g34430D, BnaA02g03330D, BnaAnng39960D, BnaC06g06440D, BnaC07g23810D, BnaC04g56120D, BnaA07g05590D, BnaA08g28800D, BnaC04g33450D, BnaA09g24400D, BnaA01g30070D, BnaC09g30780D, BnaA08g11180D, BnaA06g31390D, BnaC03g05790D, BnaA06g25340D, BNAA03G07450D, BnaC02g12190D, BnaC03g11140D, BnaC07g48280D, BnaC01g09500D, BnaC06g26910D, BnaC03g23160D, BnaC05g02460D,
BnaA05g21960D, BnaC08g20760D, BNAC09G03890D, BnaC02g43930D, BnaC01g41020D, BnaC04g42360D, BnaC07g25780D, BNAC04G02100D, BnaCnng16370D, BnaC03g25680D, BNAA07G01170D, BnaA07g14250D, BnaC01g12540D, BnaC08g45560D, BnaA05g08610D, BnaAnng20320D, BnaCnng29900D, BnaA07g04080D, BnaC01g18320D, BnaA06g22310D, BnaA03g13180D, BnaA07g09450D, BnaC02g04070D, BnaA08g06250D, BnaA09g01680D,
BnaA06g11820D, BnaC09g05550D, BnaA10g27140D, BnaC02g06600D, BnaA01g08830D, BnaAnng37410D, BnaA08g26580D, BnaAnng22830D, BnaA02g06020D, BnaC08g41180D, BnaA03g11080D, BnaA10g08990D, BnaC09g09780D, BnaA02g08070D, BnaA05g21480D, BnaC06g28320D, BnaA03g13170D, BnaC05g26730D, BnaA01g06490D, BnaC04g15260D, BnaA01g03660D, BnaC02g16940D, BnaC02g24250D, BnaC08g35480D, BnaA02g25290D,
BnaA01g11050D, BnaC07g07140D, BnaC09g08190D, BnaC03g76270D, BnaC01g18970D, BnaA09g55910D, BnaC07g03510D, BnaA01g21110D, BnaA10g07980D, BnaA07g09920D, BnaA04g14110D, BnaCnng08510D, BnaA09g27680D, BnaCnng34780D, BnaA01g06740D, BnaA08g04270D, BnaC04g35010D, BnaC07g05670D, BnaC04g23220D, BNAA06G27930D, BnaC05g21550D, BnaC04g32810D, BnaC08g17430D, BnaC09g26110D, BnaC07g47130D,
BnaA08g19910D, BnaA06g21710D, BnaA01g31680D, BNAC04G02080D, BnaCnng28420D, BnaC01g24810D, BnaC08g18400D, BnaC02g39650D, BnaA06g30880D, BnaUnng02510D, BnaC08g40510D, BnaA03g27300D, BnaC06g29700D, BnaA09g24390D, BnaC04g06190D, BnaC04g11330D, BnaA07g09620D, BnaA06g18210D, BnaC09g48090D, BnaC07g14330D, BnaA07g25120D
